A KEGG organism pathway
Organism: Mizuhopecten yessoensis (Yesso scallop) (Eukaryotes > Animals > other Protostomes > Mollusks)
Derived from the reference map by orthology, which does not show that the pathway is active here.

Interactions and regulation (reference wiring, genes placed by orthology)
- Key: -> activation, -| inhibition, => induced expression, =| repressed expression, --- binding, -+- dissociation, ..> indirect effect, -/- lost interaction, ... state change.
- The complex of 110448833 [ATRIP] + 110456310 [ATR] phosphorylates 110449967 [FANCM], 110451114 [FANCA], 110449835 [FANCG] and 110466301 [FANCI]
- 110449967 [FANCM] --- 110465117 [FAAP24]; 110446750 [APITD1]/110457311 [STRA13]
- 110465117 [FAAP24] --- 110452064 [TELO2]
- 110452064 [TELO2] -> 110456310 [ATR]
- 110456310 [ATR] phosphorylates 110448507 [BRCA1]
- the complex of 110463580 [USP1] + 110455907 [WDR48] -| 110442570 [FANCL]
- The complex of 110449967 [FANCM] + 110449835 [FANCG] + 110442570 [FANCL] + 110446124 [FAAP100] + 110451114 [FANCA] + 110456583 [FANCB] + 110447044 [UBE2T] + 110446750 [APITD1]/110457311 [STRA13] + 110443695 [FANCC] + 110465117 [FAAP24] + 110451640 [HES1]/110457001 [HES1]/110457630 [HES1] + 110440797 [FANCE] ubiquitinates 110466301 [FANCI] and 110443359 [FANCD2]
- 110443359 [FANCD2] -> 110455004 [BRCA2]; 110445606 [FAN1]
- 110455004 [BRCA2] -> 110457528 [RAD51]
- 110445606 [FAN1] -> the complex of 110465934 [MLH1]/110461582 [MLH1] + 110447079 [PMS2]
- the complex of 110467040 [BLM] + 110446154 [RMI1] + 110443615 [RMI2] + 110443000 [TOP3]/110464690 [TOP3] --- 110449967 [FANCM]; 110467215 [RFA1]/110466684 [RFA2]/110464375 [RPA3]
- 110458579 [BRIP1] --- 110455004 [BRCA2]
- 110458579 [BRIP1] -> the complex of 110465934 [MLH1]/110461582 [MLH1] + 110447079 [PMS2]
- 110455004 [BRCA2] -> 110461313 [RAD51L2]

Genes
- 110448833: ATR-interacting protein-like [K10905]
- 110456310: serine/threonine-protein kinase ATR-like [K06640; EC 2.7.11.1]
- 110449967: Fanconi anemia group M protein-like isoform X1 [K10896]
- 110465117: Fanconi anemia core complex-associated protein 24-like [K10898]
- 110446750: centromere protein S-like [K11511]
- 110457311: centromere protein X-like [K15360]
- 110452064: telomere length regulation protein TEL2 homolog [K11137]
- 110451640: transcription factor HES-2-like [K06054]
- 110457001: transcription factor HES-1-like [K06054]
- 110457630: protein hairy-like [K06054]
- 110446124: uncharacterized protein LOC110446124 [K10993]
- 110451114: Fanconi anemia group A protein homolog [K10888]
- 110456583: uncharacterized protein LOC110456583 [K10889]
- 110443695: uncharacterized protein LOC110443695 [K10890]
- 110440797: Fanconi anemia group E protein-like [K10892]
- 110449835: uncharacterized protein LOC110449835 isoform X1 [K10894]
- 110442570: E3 ubiquitin-protein ligase FANCL-like [K10606; EC 2.3.2.27]
- 110455907: WD repeat-containing protein 48-like [K15361]
- 110463580: ubiquitin carboxyl-terminal hydrolase 1-like [K11832; EC 3.4.19.12]
- 110447044: ubiquitin-conjugating enzyme E2 T-like isoform X1 [K13960; EC 2.3.2.23]
- 110466301: Fanconi anemia group I protein-like [K10895]
- 110443359: Fanconi anemia group D2 protein-like [K10891]
- 110455004: uncharacterized protein LOC110455004 [K08775]
- 110461313: DNA repair protein RAD51 homolog 3-like [K10870]
- 110457528: DNA repair protein RAD51 homolog 1-like [K04482]
- 110448507: breast cancer type 1 susceptibility protein homolog [K10605; EC 2.3.2.27]
- 110458579: Fanconi anemia group J protein homolog [K15362; EC 5.6.2.3]
- 110445606: fanconi-associated nuclease 1-like isoform X1 [K15363; EC 3.1.21.-, 3.1.4.1]
- 110465934: DNA mismatch repair protein Mlh1-like [K08734]
- 110461582: DNA mismatch repair protein Mlh1-like [K08734]
- 110447079: mismatch repair endonuclease PMS2-like isoform X1 [K10858]
- 110445688: DNA repair protein REV1-like isoform X1 [K03515; EC 2.7.7.-]
- 110463393: DNA polymerase zeta catalytic subunit-like [K02350; EC 2.7.7.7]
- 110441558: uncharacterized protein LOC110441558 [K03510; EC 2.7.7.7]
- 110447414: DNA polymerase kappa-like isoform X1 [K03511; EC 2.7.7.7]
- 110464499: DNA polymerase nu-like [K16618; EC 2.7.7.7]
- 110446154: recQ-mediated genome instability protein 1-like [K10990]
- 110443615: recQ-mediated genome instability protein 2-like [K15365]
- 110443000: DNA topoisomerase 3-beta-1-like [K03165; EC 5.6.2.1]
- 110464690: DNA topoisomerase 3-alpha-like isoform X1 [K03165; EC 5.6.2.1]
- 110467040: Bloom syndrome protein homolog [K10901; EC 5.6.2.4]
- 110467215: replication protein A 70 kDa DNA-binding subunit-like [K07466]
- 110466684: replication protein A 32 kDa subunit-B-like [K10739]
- 110464375: uncharacterized protein LOC110464375 [K10740]
- 110461467: crossover junction endonuclease MUS81-like isoform X1 [K08991; EC 3.1.22.-]
- 110453679: crossover junction endonuclease EME1-like isoform X1 [K10882; EC 3.1.22.-]
- 110440561: DNA repair endonuclease XPF-like [K10848; EC 3.1.-.-]
- 110461691: DNA excision repair protein ERCC-1-like isoform X1 [K10849]
- 110461325: structure-specific endonuclease subunit slx1-like [K15078; EC 3.6.1.-]
- 110456279: uncharacterized protein LOC110456279 isoform X1 [K10484]

Name of this pathway: Fanconi anemia pathway - Mizuhopecten yessoensis (Yesso scallop)
KEGG pathway myi03460
Class: Genetic Information Processing > Replication and repair
